Organism: Dioscorea dumetorum
Source: MapMan bin assignment (PLAZA 5.0)

Genes assigned to this bin (3):
- DDU253G0003
- DDU500G0037
- DDU506G0246

MapMan bin: Protein homeostasis > ubiquitin-proteasome system > 26S proteasome > 19S regulatory particle > ATPase components > regulatory component RPT2
Identifier: 19.2.5.2.1.2
Parent bin: Protein homeostasis > ubiquitin-proteasome system > 26S proteasome > 19S regulatory particle > ATPase components
